Fatty acid biosynthesis in Lactobacillus porci

Class: Lipid metabolism. Proteins placed by automatic annotation (unreviewed entries).

Other members. Genes: acpP (FYJ62_02010, A0A6A8MAV0)
